A KEGG organism pathway
Organism: Moraxella canis (Prokaryotes > Bacteria > other Gammaproteobacteria > Moraxella)
The steps and any description are KEGG's general ones. This genome's genes are matched to them by orthology.
Only part of this genome's gene assignments is listed here.

Reactions
4-Maleylacetoacetate <=> 4-Fumarylacetoacetate (R03181, EC 5.2.1.2). Catalysed by maleylacetoacetate isomerase: maiA (U0021_01105).

The pathway described above: Styrene degradation - Moraxella canis
KEGG pathway mcah00643
Class: Metabolism > Xenobiotics biodegradation and metabolism
